# Lysine degradation - Sinocyclocheilus rhinocerous
KEGG pathway srx00310
Organism: Sinocyclocheilus rhinocerous (Eukaryotes > Animals > Fishes > Cypriniformes)
The steps and any description are KEGG's general ones. This genome's genes are matched to them by orthology.
Class: Metabolism > Amino acid metabolism

Lysine degradation, lysine => saccharopine => acetoacetyl-CoA (module M00032, complete in this genome)
1) L-Lysine => N6-(L-1,3-Dicarboxypropyl)-L-lysine. N6-(L-1,3-Dicarboxypropyl)-L-lysine + NADP+ + H2O <=> L-Lysine + 2-Oxoglutarate + NADPH + H+ (R00716, EC 1.5.1.8). Catalysed by alpha-aminoadipic semialdehyde synthase: 107752301, 107753626.
2) N6-(L-1,3-Dicarboxypropyl)-L-lysine <=> L-2-Aminoadipate 6-semialdehyde. N6-(L-1,3-Dicarboxypropyl)-L-lysine + NAD+ + H2O <=> L-Glutamate + L-2-Aminoadipate 6-semialdehyde + NADH + H+ (R02313, EC 1.5.1.9). Catalysed by alpha-aminoadipic semialdehyde synthase: 107752301, 107753626.
3) L-2-Aminoadipate 6-semialdehyde => L-2-Aminoadipate. L-2-Aminoadipate 6-semialdehyde + NAD+ + H2O <=> L-2-Aminoadipate + NADH + H+ (R03102, EC 1.2.1.31). Catalysed by aldehyde dehydrogenase family 7 member A1: aldh7a1 (107715563). Alternatively: L-2-Aminoadipate 6-semialdehyde + NADP+ + H2O <=> L-2-Aminoadipate + NADPH + H+ (R03103, EC 1.2.1.31). Catalysed by aldehyde dehydrogenase family 7 member A1: aldh7a1.
4) L-2-Aminoadipate <=> 2-Oxoadipate. L-2-Aminoadipate + 2-Oxoglutarate <=> 2-Oxoadipate + L-Glutamate (R01939, EC 2.6.1.39). Catalysed by kynurenine/2-aminoadipate aminotransferase: aadat (107747859).
5) 2-Oxoadipate + Enzyme N6-(lipoyl)lysine => [Dihydrolipoyllysine-residue succinyltransferase] S-glutaryldihydrolipoyllysine. 2-Oxoadipate + Enzyme N6-(lipoyl)lysine <=> [Dihydrolipoyllysine-residue succinyltransferase] S-glutaryldihydrolipoyllysine + CO2 (R01940, EC 1.2.4.-). Catalysed by 2-oxoadipate dehydrogenase E1 component: dhtkd1 (107720787), 107740898, 107750732. Alternatively: 2-Oxoadipate + Thiamin diphosphate <=> 4-Carboxy-1-hydroxybutyryl-ThPP + CO2 (R13166, EC 1.2.4.-). Catalysed by 2-oxoadipate dehydrogenase E1 component: dhtkd1, 107740898, 107750732. Then: 4-Carboxy-1-hydroxybutyryl-ThPP + Enzyme N6-(lipoyl)lysine <=> [Dihydrolipoyllysine-residue succinyltransferase] S-glutaryldihydrolipoyllysine + Thiamin diphosphate (R13167, EC 1.2.4.-). Catalysed by 2-oxoadipate dehydrogenase E1 component: dhtkd1, 107740898, 107750732.
6) [Dihydrolipoyllysine-residue succinyltransferase] S-glutaryldihydrolipoyllysine => Glutaryl-CoA. Glutaryl-CoA + Enzyme N6-(dihydrolipoyl)lysine <=> CoA + [Dihydrolipoyllysine-residue succinyltransferase] S-glutaryldihydrolipoyllysine (R02571, EC 2.3.1.61). Catalysed by 2-oxoglutarate dehydrogenase E2 component (dihydrolipoamide succinyltransferase): 107724251, 107749530.
- Alternative to steps 5-6: 2-Oxoadipate => Glutaryl-CoA. 2-Oxoadipate + CoA + NAD+ <=> Glutaryl-CoA + CO2 + NADH + H+ (R01933, EC 1.2.1.-). Catalysed by dihydrolipoyl dehydrogenase: dld (107752310), 107757756; 2-oxoglutarate dehydrogenase E2 component (dihydrolipoamide succinyltransferase): 107724251, 107749530; 2-oxoadipate dehydrogenase E1 component: dhtkd1, 107740898, 107750732.
7) New starting compound: Enzyme N6-(dihydrolipoyl)lysine => Enzyme N6-(lipoyl)lysine. Enzyme N6-(dihydrolipoyl)lysine + NAD+ <=> Enzyme N6-(lipoyl)lysine + NADH + H+ (R07618, EC 1.8.1.4). Catalysed by dihydrolipoyl dehydrogenase: dld, 107757756.
8) From the product of step 6: Glutaryl-CoA => Crotonoyl-CoA. Glutaryl-CoA + Electron-transferring flavoprotein <=> Crotonoyl-CoA + Reduced electron-transferring flavoprotein + CO2 (R02488, EC 1.3.8.6). Catalysed by glutaryl-CoA dehydrogenase: 107706691, 107713099, gcdhb (107718595), 107731476.
9) Crotonoyl-CoA => (S)-3-Hydroxybutanoyl-CoA. (S)-3-Hydroxybutanoyl-CoA <=> Crotonoyl-CoA + H2O (R03026, EC 4.2.1.17). Catalysed by enoyl-CoA hydratase: 107725439, echs1 (107743519); enoyl-CoA hydratase / 3-hydroxyacyl-CoA dehydrogenase / 3,2-trans-enoyl-CoA isomerase: ehhadh (107749878); enoyl-CoA hydratase / long-chain 3-hydroxyacyl-CoA dehydrogenase: 107721447, 107741851, 107752738.
10) (S)-3-Hydroxybutanoyl-CoA <=> Acetoacetyl-CoA. (S)-3-Hydroxybutanoyl-CoA + NAD+ <=> Acetoacetyl-CoA + NADH + H+ (R01975, EC 1.1.1.35). Catalysed by 3-hydroxyacyl-CoA dehydrogenase: 107729339, hadh (107756993); enoyl-CoA hydratase / 3-hydroxyacyl-CoA dehydrogenase / 3,2-trans-enoyl-CoA isomerase: ehhadh.

Further reactions
- Acetoacetyl-CoA => Acetyl-CoA. 2 Acetyl-CoA <=> CoA + Acetoacetyl-CoA (R00238, EC 2.3.1.9). Catalysed by acetyl-CoA C-acetyltransferase: 107726488, 107732634, 107743429, 107758700.
- L-Pipecolate => (S)-2,3,4,5-Tetrahydropyridine-2-carboxylate. L-Pipecolate + Oxygen <=> (S)-2,3,4,5-Tetrahydropyridine-2-carboxylate + Hydrogen peroxide (R02204, EC 1.5.3.7). Catalysed by sarcosine oxidase / L-pipecolate oxidase: pipox (107743687).
- Protein lysine => Procollagen 5-hydroxy-L-lysine. Protein lysine + 2-Oxoglutarate + Oxygen <=> Procollagen 5-hydroxy-L-lysine + Succinate + CO2 (R03376, EC 1.14.11.4). Catalysed by procollagen-lysine,2-oxoglutarate 5-dioxygenase 1: 107710769, plod1a (107748983); procollagen-lysine,2-oxoglutarate 5-dioxygenase 2: plod2 (107739122), 107757404; lysyl hydroxylase/galactosyltransferase/glucosyltransferase: 107709211, 107737962.
- Procollagen 5-hydroxy-L-lysine => 5-(D-Galactosyloxy)-L-lysine-procollagen. UDP-alpha-D-galactose + Procollagen 5-hydroxy-L-lysine <=> UDP + 5-(D-Galactosyloxy)-L-lysine-procollagen (R03380, EC 2.4.1.50). Catalysed by collagen beta-1,O-galactosyltransferase: 107711180, 107713265, 107713788, 107715500, 107717557, 107744239, 107748005, 107751084, 107757371; lysyl hydroxylase/galactosyltransferase/glucosyltransferase: 107709211, 107737962.
- L-Hydroxylysine => 5-Phosphooxy-L-lysine. GTP + L-Hydroxylysine <=> GDP + 5-Phosphooxy-L-lysine (R03378, EC 2.7.1.81). Catalysed by hydroxylysine kinase: hykk.2 (107732649), 107744196.
- 5-Phosphooxy-L-lysine => L-2-Aminoadipate 6-semialdehyde. 5-Phosphooxy-L-lysine + H2O <=> L-2-Aminoadipate 6-semialdehyde + Ammonia + Orthophosphate (R10270, EC 4.2.3.134). Catalysed by 5-phosphonooxy-L-lysine phospho-lyase: 107718273, 107743705.
- Protein lysine => Protein N6-methyl-L-lysine. Protein lysine + S-Adenosyl-L-methionine <=> Protein N6-methyl-L-lysine + S-Adenosyl-L-homocysteine (R03875, EC 2.1.1.354, 2.1.1.355, 2.1.1.356, 2.1.1.357, 2.1.1.359, 2.1.1.360, 2.1.1.361, 2.1.1.364, 2.1.1.367, 2.1.1.370, 2.1.1.371, 2.1.1.60). Catalysed by [histone H3]-lysine9 N-methyltransferase (ecotropic virus integration site 1 protein): 107730859, 107752009; [histone H3]-lysine4 N-trimethyltransferase ASH1L: 107707165, 107724081, ash1l (107739498), 107743194; [histone H3]-lysine4 N-trimethyltransferase MLL1: 107718271, 107743706; [histone H3]-lysine4 N-trimethyltransferase MLL2: kmt2d (107708781), 107716211; [histone H3]-lysine4 N-trimethyltransferase MLL3: 107709778, 107711680, 107727489, 107755698; [histone H3]-lysine4 N-trimethyltransferase MLL5: kmt2e (107710662), 107755882; [histone H3]-lysine9 N-trimethyltransferase SUV39H: suv39h1b (107707679), 107711921, suv39h1a (107731148); [histone H3]-lysine9 N-trimethyltransferase EHMT: 107706570, ehmt1a (107709696), 107736883, 107739706, 107751678, 107757960; [histone H3]-lysine4 N-trimethyltransferase SETD1: 107729457, 107737760, 107753154, setd1ba (107758578); [histone H3]-lysine36 N-trimethyltransferase: 107743179, 107752833; [histone H3]-lysine36 N-dimethyltransferase NSD2: 107747575; [histone H3]-lysine4 N-dimethyltransferase / [histone H3]-lysine27 N-dimethyltransferase: 107705078, nsd3 (107720716); [histone H3]-lysine4/36 N-trimethyltransferase SMYD: 107707324, 107712675, smyd3 (107725592), 107729232, smyd2b (107731509), 107733184, smyd1a (107745315), 107752785; [histone H3]-lysine79 N-trimethyltransferase: 107719574, 107729667; [histone H4]-lysine20 N-methyltransferase SETD8: 107706747, 107722327, 107728092, kmt5ab (107740028); [histone H3]-lysine27 N-trimethyltransferase EZH2: ezh2 (107727220), 107741938; [histone H3]-lysine4 N-methyltransferase: setd7 (107756477); [histone H3]-lysine9 N-trimethyltransferase PRDM2: 107711945, 107717533, 107727828, 107749449; [histone H3]-lysine36 N-dimethyltransferase SETMAR: setmar (107718240); [histone H3]-lysine4 N-trimethyltransferase MLL4: 107724085, 107739503, 107745205, 107747652; [histone H3]-lysine36 N-dimethyltransferase NSD1: 107707133, 107732327, 107749737, 107750369; [histone H3]-lysine27 N-trimethyltransferase EZH1: 107720007, 107721487; [histone H3]-lysine9 N-trimethyltransferase SETDB2: setdb2 (107751060); calmodulin-lysine N-methyltransferase: 107711417, camkmt (107733780); [histone H4]-lysine20 N-methyltransferase PRDM6: 107713557, 107726219; [histone H3]-lysine4 N-trimethyltransferase PRDM7/9: 107713071, 107741704; [histone H3]-lysine9 N-methyltransferase: 107710791, prdm16 (107748963).
- Protein N6-methyl-L-lysine => Protein N6,N6-dimethyl-L-lysine. S-Adenosyl-L-methionine + Protein N6-methyl-L-lysine <=> S-Adenosyl-L-homocysteine + Protein N6,N6-dimethyl-L-lysine (R04866, EC 2.1.1.354, 2.1.1.355, 2.1.1.356, 2.1.1.357, 2.1.1.359, 2.1.1.360, 2.1.1.362, 2.1.1.370, 2.1.1.371, 2.1.1.60). Catalysed by [histone H3]-lysine4 N-trimethyltransferase ASH1L: 107707165, 107724081, ash1l, 107743194; [histone H3]-lysine4 N-trimethyltransferase MLL1: 107718271, 107743706; [histone H3]-lysine4 N-trimethyltransferase MLL2: kmt2d, 107716211; [histone H3]-lysine4 N-trimethyltransferase MLL3: 107709778, 107711680, 107727489, 107755698; [histone H3]-lysine4 N-trimethyltransferase MLL5: kmt2e, 107755882; [histone H3]-lysine9 N-trimethyltransferase SUV39H: suv39h1b, 107711921, suv39h1a; [histone H3]-lysine9 N-trimethyltransferase EHMT: 107706570, ehmt1a, 107736883, 107739706, 107751678, 107757960; [histone H3]-lysine4 N-trimethyltransferase SETD1: 107729457, 107737760, 107753154, setd1ba; [histone H3]-lysine36 N-trimethyltransferase: 107743179, 107752833; [histone H3]-lysine36 N-dimethyltransferase NSD2: 107747575; [histone H3]-lysine4 N-dimethyltransferase / [histone H3]-lysine27 N-dimethyltransferase: 107705078, nsd3; [histone H3]-lysine4/36 N-trimethyltransferase SMYD: 107707324, 107712675, smyd3, 107729232, smyd2b, 107733184, smyd1a, 107752785; [histone H3]-lysine79 N-trimethyltransferase: 107719574, 107729667; [histone H4]-N-methyl-L-lysine20 N-methyltransferase: 107726382, 107729507, kmt5c (107732880), kmt5b (107738677); [histone H3]-lysine27 N-trimethyltransferase EZH2: ezh2, 107741938; [histone H3]-lysine9 N-trimethyltransferase PRDM2: 107711945, 107717533, 107727828, 107749449; [histone H3]-lysine36 N-dimethyltransferase SETMAR: setmar; [histone H3]-lysine4 N-trimethyltransferase MLL4: 107724085, 107739503, 107745205, 107747652; [histone H3]-lysine36 N-dimethyltransferase NSD1: 107707133, 107732327, 107749737, 107750369; [histone H3]-lysine27 N-trimethyltransferase EZH1: 107720007, 107721487; [histone H3]-lysine9 N-trimethyltransferase SETDB2: setdb2; calmodulin-lysine N-methyltransferase: 107711417, camkmt; [histone H3]-lysine4 N-trimethyltransferase PRDM7/9: 107713071, 107741704.
- Protein N6,N6-dimethyl-L-lysine => Protein N6,N6,N6-trimethyl-L-lysine. S-Adenosyl-L-methionine + Protein N6,N6-dimethyl-L-lysine <=> S-Adenosyl-L-homocysteine + Protein N6,N6,N6-trimethyl-L-lysine (R04867, EC 2.1.1.354, 2.1.1.355, 2.1.1.356, 2.1.1.359, 2.1.1.360, 2.1.1.366, 2.1.1.60). Catalysed by [histone H3]-lysine4 N-trimethyltransferase ASH1L: 107707165, 107724081, ash1l, 107743194; [histone H3]-lysine4 N-trimethyltransferase MLL1: 107718271, 107743706; [histone H3]-lysine4 N-trimethyltransferase MLL2: kmt2d, 107716211; [histone H3]-lysine4 N-trimethyltransferase MLL3: 107709778, 107711680, 107727489, 107755698; [histone H3]-lysine4 N-trimethyltransferase MLL5: kmt2e, 107755882; [histone H3]-lysine9 N-trimethyltransferase SUV39H: suv39h1b, 107711921, suv39h1a; [histone H3]-lysine9 N-trimethyltransferase EHMT: 107706570, ehmt1a, 107736883, 107739706, 107751678, 107757960; [histone H3]-N6,N6-dimethyl-lysine9 N-methyltransferase: setdb1b (107717459), 107723461, 107724106, 107739578; [histone H3]-lysine4 N-trimethyltransferase SETD1: 107729457, 107737760, 107753154, setd1ba; [histone H3]-lysine36 N-trimethyltransferase: 107743179, 107752833; [histone H3]-lysine36 N-dimethyltransferase NSD2: 107747575; [histone H3]-lysine4 N-dimethyltransferase / [histone H3]-lysine27 N-dimethyltransferase: 107705078, nsd3; [histone H3]-lysine4/36 N-trimethyltransferase SMYD: 107707324, 107712675, smyd3, 107729232, smyd2b, 107733184, smyd1a, 107752785; [histone H3]-lysine79 N-trimethyltransferase: 107719574, 107729667; [histone H3]-lysine27 N-trimethyltransferase EZH2: ezh2, 107741938; [histone H3]-lysine9 N-trimethyltransferase PRDM2: 107711945, 107717533, 107727828, 107749449; [histone H3]-lysine4 N-trimethyltransferase MLL4: 107724085, 107739503, 107745205, 107747652; [histone H3]-lysine36 N-dimethyltransferase NSD1: 107707133, 107732327, 107749737, 107750369; [histone H3]-lysine27 N-trimethyltransferase EZH1: 107720007, 107721487; [histone H3]-lysine9 N-trimethyltransferase SETDB2: setdb2; calmodulin-lysine N-methyltransferase: 107711417, camkmt; [histone H3]-lysine4 N-trimethyltransferase PRDM7/9: 107713071, 107741704.
- N6,N6,N6-Trimethyl-L-lysine => (3S)-3-Hydroxy-N6,N6,N6-trimethyl-L-lysine. N6,N6,N6-Trimethyl-L-lysine + 2-Oxoglutarate + Oxygen <=> (3S)-3-Hydroxy-N6,N6,N6-trimethyl-L-lysine + Succinate + CO2 (R03451, EC 1.14.11.8). Catalysed by trimethyllysine dioxygenase: tmlhe (107715863), 107742426.
- 4-Trimethylammoniobutanal => 4-Trimethylammoniobutanoate. 4-Trimethylammoniobutanal + NAD+ + H2O <=> 4-Trimethylammoniobutanoate + NADH + H+ (R03283, EC 1.2.1.3, 1.2.1.47). Catalysed by aldehyde dehydrogenase (NAD+): 107713209, 107717251, 107728351, aldh3a2a (107729125), 107729490, aldh16a1 (107730774), 107731974, 107740012; aldehyde dehydrogenase family 9 member A1: aldh9a1b (107719265), 107731138, 107745793; aldehyde dehydrogenase family 7 member A1: aldh7a1.
- 4-Trimethylammoniobutanoate => Carnitine. 4-Trimethylammoniobutanoate + 2-Oxoglutarate + Oxygen <=> Carnitine + Succinate + CO2 (R02397, EC 1.14.11.1). Catalysed by gamma-butyrobetaine dioxygenase: 107740450, bbox1 (107755108).

Modules complete in this genome
- Lysine degradation, lysine => saccharopine => acetoacetyl-CoA (M00032)
